Organism: Mycobacterium intracellulare ATCC 13950. Proteins placed by automatic annotation (unreviewed entries).

Other members. Genes: OCU_23930 (H8IIX0), pup (OCU_23940, H8IIX1), prcB (OCU_23950, H8IIX2), prcA (OCU_23960, H8IIX3), pafA (OCU_23970, H8IIX4)

Pathway: proteasomal Pup-dependent pathway (protein degradation) in Mycobacterium intracellulare ATCC 13950.
